Organism: Spongiactinospora rosea. Proteins placed by automatic annotation (unreviewed entries).

Member: 5-amino-6-(D-ribitylamino)uracil--L-tyrosine 4-hydroxyphenyl transferase (EC 2.5.1.147); 7,8-didemethyl-8-hydroxy-5-deazariboflavin synthase (EC 4.3.1.32). Genes: fbiC (DP939_26705, A0A366LT41)
  5-amino-6-(D-ribitylamino)uracil + L-tyrosine + S-adenosyl-L-methionine = 5-amino-5-(4-hydroxybenzyl)-6-(D-ribitylimino)-5,6-dihydrouracil + 2-iminoacetate + 5'-deoxyadenosine + L-methionine + H(+) [RHEA:55200]
  5-amino-5-(4-hydroxybenzyl)-6-(D-ribitylimino)-5,6-dihydrouracil + S-adenosyl-L-methionine = 7,8-didemethyl-8-hydroxy-5-deazariboflavin + 5'-deoxyadenosine + L-methionine + NH4(+) + H(+) [RHEA:55204]

Pathway: coenzyme F0 biosynthesis (cofactor biosynthesis) in Spongiactinospora rosea.
